L-histidine biosynthesis in Aspergillus hiratsukae

Class: Amino-acid biosynthesis. Proteins placed by automatic annotation (unreviewed entries).

Sub-pathway: L-histidine from 5-phospho-alpha-D-ribose 1-diphosphate
Step 1 of 9: ATP phosphoribosyltransferase (EC 2.4.2.17). Genes: CNMCM5793_001199 (A0A8H6PBI9)
  1-(5-phospho-beta-D-ribosyl)-ATP + diphosphate = 5-phospho-alpha-D-ribose 1-diphosphate + ATP [RHEA:18473]
Step 3 of 9: phosphoribosyl-AMP cyclohydrolase (EC 3.5.4.19); phosphoribosyl-ATP diphosphatase (EC 3.6.1.31); histidinol dehydrogenase (EC 1.1.1.23). Genes: CNMCM5793_005753 (A0A8H6P3X7)
  1-(5-phospho-beta-D-ribosyl)-5'-AMP + H2O = 1-(5-phospho-beta-D-ribosyl)-5-[(5-phospho-beta-D-ribosylamino)methylideneamino]imidazole-4-carboxamide [RHEA:20049]
  1-(5-phospho-beta-D-ribosyl)-ATP + H2O = 1-(5-phospho-beta-D-ribosyl)-5'-AMP + diphosphate + H(+) [RHEA:22828]
  L-histidinol + 2 NAD(+) + H2O = L-histidine + 2 NADH + 3 H(+) [RHEA:20641]
Step 4 of 9: 1-(5-phosphoribosyl)-5-[(5-phosphoribosylamino)methylideneamino]imidazole-4-carboxamide isomerase (EC 5.3.1.16). Genes: CNMCM5793_001057 (A0A8H6PMM7)
  1-(5-phospho-beta-D-ribosyl)-5-[(5-phospho-beta-D-ribosylamino)methylideneamino]imidazole-4-carboxamide = 5-[(5-phospho-1-deoxy-D-ribulos-1-ylimino)methylamino]-1-(5-phospho-beta-D-ribosyl)imidazole-4-carboxamide [RHEA:15469]
Step 5 of 9: imidazole glycerol-phosphate synthase (EC 4.3.2.10); glutaminase (EC 3.5.1.2). Genes: CNMCM5793_005110 (A0A8H6PGK6)
  5-[(5-phospho-1-deoxy-D-ribulos-1-ylimino)methylamino]-1-(5-phospho-beta-D-ribosyl)imidazole-4-carboxamide + L-glutamine = D-erythro-1-(imidazol-4-yl)glycerol 3-phosphate + 5-amino-1-(5-phospho-beta-D-ribosyl)imidazole-4-carboxamide + L-glutamate + H(+) [RHEA:24793]
  L-glutamine + H2O = L-glutamate + NH4(+) [RHEA:15889]
Step 6 of 9: imidazoleglycerol-phosphate dehydratase (EC 4.2.1.19). Genes: CNMCM5793_006545 (A0A8H6UBH0)
  D-erythro-1-(imidazol-4-yl)glycerol 3-phosphate = 3-(imidazol-4-yl)-2-oxopropyl phosphate + H2O [RHEA:11040]
Step 8 of 9: histidinol-phosphatase (EC 3.1.3.15). Genes: CNMCM5793_000453 (A0A8H6USW7)
  L-histidinol phosphate + H2O = L-histidinol + phosphate [RHEA:14465]
Step 9 of 9: histidinol dehydrogenase (EC 1.1.1.23). Genes: CNMCM5793_004550 (A0A8H6UHV7)
  L-histidinol + 2 NAD(+) + H2O = L-histidine + 2 NADH + 3 H(+) [RHEA:20641]
